MapMan bin: Coenzyme metabolism > prenylquinone biosynthesis > 4-hydroxybenzoate biosynthesis > p-coumarate:CoA ligase (4CL)
Species: Fragaria vesca
Database: MapMan bin assignment (PLAZA 5.0)
Identifier: 7.8.1.1
Parent bin: Coenzyme metabolism > prenylquinone biosynthesis > 4-hydroxybenzoate biosynthesis

Genes assigned to this bin (3):
- FvH4_4g09340
- FvH4_6g27940
- FvH4_7g33990
